Pathway: DNA replication - Marinomonas arctica
KEGG pathway mard03030
Organism: Marinomonas arctica (Prokaryotes > Bacteria > other Gammaproteobacteria > Marinomonas)
The steps and any description are KEGG's general ones. This genome's genes are matched to them by orthology.
Class: Genetic Information Processing > Replication and repair

A complex network of interacting proteins and enzymes is required for DNA replication. Generally, DNA replication follows a multistep enzymatic pathway. At the DNA replication fork, a DNA helicase (DnaB or MCM complex) precedes the DNA synthetic machinery and unwinds the duplex parental DNA in cooperation with the SSB or RPA. On the leading strand, replication occurs continuously in a 5 to 3 direction, whereas on the lagging strand, DNA replication occurs discontinuously by synthesis and joining of short Okazaki fragments. In prokaryotes, the leading strand replication apparatus consists of a DNA polymerase (pol III core), a sliding clamp (beta), and a clamp loader (gamma delta complex). The DNA primase (DnaG) is needed to form RNA primers. Normally, during replication of the lagging-strand DNA template, an RNA primer is removed either by an RNase H or by the 5 to 3 exonuclease activity of DNA pol I, and the DNA ligase joins the Okazaki fragments. In eukaryotes, three DNA polymerases (alpha, delta, and epsilon) have been identified. DNA primase forms a permanent complex with DNA polymerase alpha. PCNA and RFC function as a clamp and a clamp loader. FEN 1 and RNase H1 remove the RNA from the Okazaki fragments and DNA ligase I joins the DNA.

## Genes
  dnaQ (IBG28_13060): DNA polymerase III subunit epsilon [K02342; EC 2.7.7.7]
  IBG28_18745: 3'-5' exonuclease [K02342; EC 2.7.7.7]
  IBG28_20345: 3'-5' exonuclease [K02342; EC 2.7.7.7]
  dnaE (IBG28_05240): DNA polymerase III subunit alpha [K02337; EC 2.7.7.7]
  dnaX (IBG28_11490): DNA polymerase III subunit gamma/tau [K02343; EC 2.7.7.7]
  holB (IBG28_09805): DNA polymerase III subunit delta' [K02341; EC 2.7.7.7]
  holA (IBG28_07280): DNA polymerase III subunit delta [K02340; EC 2.7.7.7]
  dnaN (IBG28_00010): DNA polymerase III subunit beta [K02338; EC 2.7.7.7]
  dnaB (IBG28_15115): replicative DNA helicase [K02314; EC 5.6.2.3]
  IBG28_15870: DNA primase [K02316; EC 2.7.7.101]
  ssb (IBG28_19870): single-stranded DNA-binding protein [K03111]
  rnhA (IBG28_13065): ribonuclease HI [K03469; EC 3.1.26.4]
  rnhB (IBG28_05235): ribonuclease HII [K03470; EC 3.1.26.4]
  polA (IBG28_01265): DNA polymerase I [K02335; EC 2.7.7.7]
  ligA (IBG28_14835): NAD-dependent DNA ligase LigA [K01972; EC 6.5.1.2]
